One subsystem of EMBL GEMs Chitinilyticum litopenaei DSM 21440, a genome-scale metabolic model of Chitinilyticum litopenaei DSM 21440: 53 reactions and 61 genes.
The model file names no subsystems; reactions are grouped by the subsystem or pathway that their identifiers have in BiGG, VMH, KEGG or MetaCyc, so a group may be only a fragment of its pathway.

reaction | equation | compartment | EC | gene rule | PMID
5 Methylthio D ribose transport inout via proton symport | 5-Methylthio-D-ribose [extracellular space] + H+ [extracellular space] ⇌ 5-Methylthio-D-ribose [cytosol] + H+ [cytosol] | several | - | - | -
L-arabinose transport via ABC system | ATP [cytosol] + H2O [cytosol] + L-Arabinose [extracellular space] → ADP [cytosol] + L-Arabinose [cytosol] + H+ [cytosol] + Phosphate [cytosol] | several | 3.6.3.17 | WP_028455535.1 or (WP_028455533.1 and WP_028455535.1 and WP_028455705.1) | -
L-aspartate transport via ABC system | ATP [cytosol] + H2O [cytosol] + L-Aspartate [extracellular space] → ADP [cytosol] + L-Aspartate [cytosol] + H+ [cytosol] + Phosphate [cytosol] | several | 3.6.3.21 | WP_028455229.1 and WP_028455231.1 and WP_051304793.1 and WP_081686848.1 | -
Calcium transport inout via proton antiporter | Calcium [cytosol] + H+ [extracellular space] ⇌ H+ [cytosol] + Calcium [extracellular space] | several | - | WP_028454719.1 | -
Cadminum transport out via antiport | Cadmium [cytosol] + H+ [extracellular space] + Potassium [extracellular space] → H+ [cytosol] + Potassium [cytosol] + Cadmium [extracellular space] | several | - | - | -
Citrate transport in via Mn complex | Citrate [extracellular space] + H+ [extracellular space] + Mn2+ [extracellular space] → Citrate [cytosol] + H+ [cytosol] + Mn2+ [cytosol] | several | - | - | -
Citrate transport in via Ni complex | Citrate [extracellular space] + H+ [extracellular space] + Nickel [extracellular space] → Citrate [cytosol] + H+ [cytosol] + Nickel [cytosol] | several | - | - | -
Citrate transport in via Zn complex | Citrate [extracellular space] + H+ [extracellular space] + Zinc [extracellular space] → Citrate [cytosol] + H+ [cytosol] + Zinc [cytosol] | several | - | - | -
Cobalt (Co+2) transport via diffusion (extracellular to cytoplasm) | Co2+ [cytosol] ⇌ Co2+ [extracellular space] | several | - | WP_081686735.1 | -
Chromate transport out via proton antiport | H+ [extracellular space] + Chromate [cytosol] → H+ [cytosol] + Chromate [extracellular space] | several | - | WP_028456591.1 | -
Copper export via ATPase | ATP [cytosol] + Cu2+ [cytosol] + H2O [cytosol] → ADP [cytosol] + H+ [cytosol] + Phosphate [cytosol] + Cu2+ [extracellular space] | several | 3.6.3.4 | WP_081686832.1 | -
L cystine transport via ABC system | ATP [cytosol] + H2O [cytosol] + L-Cystathionine [extracellular space] → ADP [cytosol] + L-Cystathionine [cytosol] + H+ [cytosol] + Phosphate [cytosol] | several | - | - | -
D-alanine transport via proton symport | D-Alanine [extracellular space] + H+ [extracellular space] ⇌ D-Alanine [cytosol] + H+ [cytosol] | several | - | WP_028456432.1 | -
Dodecanoate transport via proton symport | Dodecanoate (n-C12:0) [periplasm] + H+ [periplasm] → Dodecanoate (n-C12:0) [cytosol] + H+ [cytosol] | several | - | - | -
Iron (II) transport via ABC system | ATP [cytosol] + H2O [cytosol] + Fe2+ [extracellular space] → ADP [cytosol] + Fe2+ [cytosol] + H+ [cytosol] + Phosphate [cytosol] | several | - | WP_028454095.1 or WP_028456210.1 or (WP_028456493.1 and WP_043648231.1) | -
Iron (III) transport via ABC system | ATP [cytosol] + H2O [cytosol] + Fe3+ [extracellular space] → ADP [cytosol] + Fe3+ [cytosol] + H+ [cytosol] + Phosphate [cytosol] | several | 3.6.3.30 | WP_028456493.1 and WP_043648231.1 | -
Formate transport in via proton symport | Formate [extracellular space] + H+ [extracellular space] → Formate [cytosol] + H+ [cytosol] | several | - | WP_051304608.1 | -
D-fructose transport via PEP:Pyr PTS | Phosphoenolpyruvate [cytosol] + D-Fructose [extracellular space] → D-Fructose 1-phosphate [cytosol] + Pyruvate [cytosol] | several | - | WP_028454538.1 or (WP_028454538.1 and WP_028456511.1 and WP_081686672.1) | -
L-glutamate transport via ABC system | ATP [cytosol] + H2O [cytosol] + L-Glutamate [extracellular space] → ADP [cytosol] + L-Glutamate [cytosol] + H+ [cytosol] + Phosphate [cytosol] | several | 3.6.3.21 | (WP_028455515.1 and WP_051305079.1) or (WP_028455229.1 and WP_028455231.1 and WP_051304793.1 and WP_081686848.1) | -
Glycine betaine transport via proton symport, reversible | Glycine betaine [extracellular space] + H+ [extracellular space] ⇌ Glycine betaine [cytosol] + H+ [cytosol] | several | - | - | -
Sn-Glycerol 3-phosphate transport via ABC system | ATP [cytosol] + H2O [cytosol] + Glycerol 3-phosphate [extracellular space] → ADP [cytosol] + Glycerol 3-phosphate [cytosol] + H+ [cytosol] + Phosphate [cytosol] | several | 3.6.3.20 | WP_043648879.1 and WP_051304876.1 and WP_081686895.1 | -
Hexadecanoate transport via proton symport | H+ [extracellular space] + Hexadecanoate (n-C16:0) [extracellular space] → H+ [cytosol] + Hexadecanoate (n-C16:0) [cytosol] | several | - | WP_043647626.1 | -
Hexadecanoate transport via proton symport | H+ [periplasm] + Hexadecanoate (n-C16:0) [periplasm] → H+ [cytosol] + Hexadecanoate (n-C16:0) [cytosol] | several | - | WP_043647626.1 or WP_043648334.1 | -
Potassium ABC transporter | ATP [cytosol] + H2O [cytosol] + Potassium [extracellular space] → ADP [cytosol] + H+ [cytosol] + Potassium [cytosol] + Phosphate [cytosol] | several | 3.6.3.12 | WP_028455114.1 and WP_028455115.1 and WP_028455116.1 | -
Potassium transport via uniport (facilitated diffusion) | Potassium [extracellular space] → Potassium [cytosol] | several | - | WP_028454111.1 | -
L lysine transport out via proton antiport reversible | L-Lysine [cytosol] + H+ [extracellular space] → H+ [cytosol] + L-Lysine [extracellular space] | several | - | WP_028455738.1 | -
Malate HNa lactate antiporter | L-Lactate [cytosol] + Sodium [cytosol] + 2 H+ [extracellular space] + L-Malate [extracellular space] → 2 H+ [cytosol] + L-Malate [cytosol] + L-Lactate [extracellular space] + Sodium [extracellular space] | several | - | - | -
Maltose transport via ABC system | ATP [cytosol] + H2O [cytosol] + Maltose [extracellular space] → ADP [cytosol] + H+ [cytosol] + Maltose [cytosol] + Phosphate [cytosol] | several | 3.6.3.19 | - | -
MAN1P transport inout via proton symport | H+ [extracellular space] + D-Mannose 1-phosphate [extracellular space] ⇌ H+ [cytosol] + D-Mannose 1-phosphate [cytosol] | several | - | - | -
L-methionine transport via ABC system | ATP [cytosol] + H2O [cytosol] + L-Methionine [extracellular space] → ADP [cytosol] + H+ [cytosol] + L-Methionine [cytosol] + Phosphate [cytosol] | several | - | WP_028455359.1 and WP_028455360.1 and WP_028455361.1 | -
Magnesium transport in/out via permease (no H+) | Magnesium [extracellular space] → Magnesium [cytosol] | several | - | WP_028456526.1 or WP_081686735.1 | -
Sodium proton antiporter (H:NA is 2) | Sodium [cytosol] + 2 H+ [extracellular space] → 2 H+ [cytosol] + Sodium [extracellular space] | several | - | WP_028454209.1 | -
O-antigen unit (O5) translocase | H+ [periplasm] + Undecaprenyl diphosphate galactose-rhamnose-mannose-abequose-acetyl [cytosol] → H+ [cytosol] + Undecaprenyl diphosphate galactose-rhamnose-mannose-abequose-acetyl [periplasm] | several | - | - | -
O-antigen unit (O5) translocase | Undecaprenyl diphosphate galactose-rhamnose-mannose-abequose-acetyl [periplasm] → Undecaprenyl diphosphate galactose-rhamnose-mannose-abequose-acetyl [extracellular space] | several | - | - | -
Octadecanoate transport via proton symport | H+ [extracellular space] + Octadecanoate (n-C18:0) [extracellular space] → H+ [cytosol] + Octadecanoate (n-C18:0) [cytosol] | several | - | WP_043647626.1 | -
Octadecanoate transport via proton symport | H+ [periplasm] + Octadecanoate (n-C18:0) [periplasm] → H+ [cytosol] + Octadecanoate (n-C18:0) [cytosol] | several | - | WP_028455217.1 | -
Octadecenoate transport via proton symport | H+ [periplasm] + Octadecenoate (n-C18:1) [periplasm] → H+ [cytosol] + Octadecenoate (n-C18:1) [cytosol] | several | - | WP_028455217.1 | -
Phosphate transport via ABC system | ATP [cytosol] + H2O [cytosol] + Phosphate [extracellular space] → ADP [cytosol] + H+ [cytosol] + 2 Phosphate [cytosol] | several | 3.6.3.27 | WP_028454174.1 and WP_028454175.1 and WP_028454177.1 and WP_051304537.1 | -
Putrescine transport via ABC system | ATP [cytosol] + H2O [cytosol] + Putrescine [extracellular space] → ADP [cytosol] + H+ [cytosol] + Phosphate [cytosol] + Putrescine [cytosol] | several | 3.6.3.31 | WP_028454513.1 and WP_028454514.1 and WP_028456649.1 and WP_043650417.1 | -
Ferredoxin:NAD oxidoreductase ( 2 protons traslocation) | 3 H+ [cytosol] + NAD+ [cytosol] + Ferredoxin (reduced form 4:2) [cytosol] → NADH [cytosol] + 2 H+ [extracellular space] + Ferredoxin (oxidized form 4:2) [cytosol] | several | - | WP_028456058.1 and WP_028456059.1 and WP_028456060.1 and WP_028456061.1 and WP_028456062.1 and WP_081686966.1 | -
L serine reversible transport via proton symport | H+ [extracellular space] + L-Serine [extracellular space] ⇌ H+ [cytosol] + L-Serine [cytosol] | several | - | WP_043648432.1 | -
Sulfate transport in via proton symport | H+ [extracellular space] + Sulfate [extracellular space] → H+ [cytosol] + Sulfate [cytosol] | several | - | WP_028455332.1 | -
Spermidine transport via ABC system | ATP [cytosol] + H2O [cytosol] + Spermidine [extracellular space] → ADP [cytosol] + H+ [cytosol] + Phosphate [cytosol] + Spermidine [cytosol] | several | 3.6.3.31 | WP_028454513.1 and WP_028454514.1 and WP_028456649.1 and WP_043650417.1 | -
Sulfur diffusion | Sulfur [extracellular space] ⇌ Sulfur [cytosol] | several | - | none (spontaneous) | -
Sulfate transport via ABC system | ATP [cytosol] + H2O [cytosol] + Sulfate [extracellular space] → ADP [cytosol] + H+ [cytosol] + Phosphate [cytosol] + Sulfate [cytosol] | several | 3.6.3.25 | WP_051304713.1 | -
Thiosulfate transport via ABC system | ATP [cytosol] + H2O [cytosol] + Thiosulfate [extracellular space] → ADP [cytosol] + H+ [cytosol] + Phosphate [cytosol] + Thiosulfate [cytosol] | several | 3.6.3.25 | WP_051304713.1 | -
Tetradecanoate transport via proton symport | H+ [extracellular space] + Tetradecanoate (n-C14:0) [extracellular space] → H+ [cytosol] + Tetradecanoate (n-C14:0) [cytosol] | several | - | WP_043647626.1 | -
Tetradecanoate transport via proton symport | H+ [periplasm] + Tetradecanoate (n-C14:0) [periplasm] → H+ [cytosol] + Tetradecanoate (n-C14:0) [cytosol] | several | - | - | -
Uracil transport in via proton symport | H+ [extracellular space] + Uracil [extracellular space] → H+ [cytosol] + Uracil [cytosol] | several | - | WP_028455745.1 | -
Nitrite transport in via proton symport, reversible | H+ [extracellular space] + Nitrite [extracellular space] ⇌ H+ [cytosol] + Nitrite [cytosol] | several | - | WP_081686740.1 | -
Nitrite transport out via proton antiport | Nitrite [cytosol] + H+ [extracellular space] → H+ [cytosol] + Nitrite [extracellular space] | several | - | WP_081686740.1 | -
D-ribose transport via ABC system | ATP [cytosol] + H2O [cytosol] + D-Ribose [extracellular space] → ADP [cytosol] + H+ [cytosol] + Phosphate [cytosol] + D-Ribose [cytosol] | several | 3.6.3.17 | WP_028456091.1 and WP_028456092.1 and WP_028456093.1 and WP_028456094.1 | -
D ribose transport out via ABC system | ATP [cytosol] + H2O [cytosol] + D-Ribose [cytosol] → ADP [cytosol] + H+ [cytosol] + Phosphate [cytosol] + D-Ribose [extracellular space] | several | - | WP_028456091.1 and WP_028456092.1 and WP_028456093.1 and WP_028456094.1 | -

Genes: WP_028455535.1, WP_028455533.1, WP_028455705.1, WP_028455229.1, WP_028455231.1, WP_051304793.1, WP_081686848.1, WP_028454719.1, WP_081686735.1, WP_028456591.1, WP_081686832.1, WP_028456432.1, WP_028454095.1, WP_028456210.1, WP_028456493.1, WP_043648231.1, WP_051304608.1, WP_028454538.1, WP_028456511.1, WP_081686672.1, WP_028455515.1, WP_051305079.1, WP_043648879.1, WP_051304876.1, WP_081686895.1, WP_043647626.1, WP_043648334.1, WP_028455114.1, WP_028455115.1, WP_028455116.1, WP_028454111.1, WP_028455738.1, WP_028455359.1, WP_028455360.1, WP_028455361.1, WP_028456526.1, WP_028454209.1, WP_081686740.1, WP_028455217.1, WP_028454174.1, WP_028454175.1, WP_028454177.1, WP_051304537.1, WP_028454513.1, WP_028454514.1, WP_028456649.1, WP_043650417.1, WP_028456091.1, WP_028456092.1, WP_028456093.1, WP_028456094.1, WP_028456058.1, WP_028456059.1, WP_028456060.1, WP_028456061.1, WP_028456062.1, WP_081686966.1, WP_043648432.1, WP_028455332.1, WP_051304713.1, WP_028455745.1

Subsystem: Transport